IMP biosynthesis via de novo pathway in Desulfuribacillus stibiiarsenatis

Class: Purine metabolism. Proteins placed by automatic annotation (unreviewed entries).

Sub-pathway: IMP from 5-formamido-1-(5-phospho-D-ribosyl)imidazole-4-carboxamide
Step 1 of 1: IMP cyclohydrolase (EC 3.5.4.10); phosphoribosylaminoimidazolecarboxamide formyltransferase (EC 2.1.2.3). Genes: purH (BHU72_06200, A0A1E5L510)
  IMP + H2O = 5-formamido-1-(5-phospho-D-ribosyl)imidazole-4-carboxamide [RHEA:18445]
  (6R)-10-formyltetrahydrofolate + 5-amino-1-(5-phospho-beta-D-ribosyl)imidazole-4-carboxamide = 5-formamido-1-(5-phospho-D-ribosyl)imidazole-4-carboxamide + (6S)-5,6,7,8-tetrahydrofolate [RHEA:22192]

Sub-pathway: N(1)-(5-phospho-D-ribosyl)glycinamide from 5-phospho-alpha-D-ribose 1-diphosphate
Step 1 of 2: amidophosphoribosyltransferase (EC 2.4.2.14). Genes: purF (BHU72_06215, A0A1E5L558)
  5-phospho-beta-D-ribosylamine + L-glutamate + diphosphate = 5-phospho-alpha-D-ribose 1-diphosphate + L-glutamine + H2O [RHEA:14905]
Step 2 of 2: phosphoribosylamine--glycine ligase (EC 6.3.4.13). Genes: purD (BHU72_06195, A0A1E5L4Y8)
  5-phospho-beta-D-ribosylamine + glycine + ATP = N(1)-(5-phospho-beta-D-ribosyl)glycinamide + ADP + phosphate + H(+) [RHEA:17453]

Sub-pathway: N(2)-formyl-N(1)-(5-phospho-D-ribosyl)glycinamide from N(1)-(5-phospho-D-ribosyl)glycinamide (10-formyl THF route)
Step 1 of 1: phosphoribosylglycinamide formyltransferase 1 (EC 2.1.2.2). Genes: purN (BHU72_06205, A0A1E5L509)
  N(1)-(5-phospho-beta-D-ribosyl)glycinamide + (6R)-10-formyltetrahydrofolate = N(2)-formyl-N(1)-(5-phospho-beta-D-ribosyl)glycinamide + (6S)-5,6,7,8-tetrahydrofolate + H(+) [RHEA:15053]

Sub-pathway: N(2)-formyl-N(1)-(5-phospho-D-ribosyl)glycinamide from N(1)-(5-phospho-D-ribosyl)glycinamide (formate route)
Step 1 of 1: phosphoribosylglycinamide formyltransferase 2 (EC 6.3.1.21). Genes: purT (BHU72_04075, A0A1E5L586)
  N(1)-(5-phospho-beta-D-ribosyl)glycinamide + formate + ATP = N(2)-formyl-N(1)-(5-phospho-beta-D-ribosyl)glycinamide + ADP + phosphate + H(+) [RHEA:24829]

Sub-pathway: 5-amino-1-(5-phospho-D-ribosyl)imidazole from N(2)-formyl-N(1)-(5-phospho-D-ribosyl)glycinamide
Step 2 of 2: phosphoribosylformylglycinamidine cyclo-ligase (EC 6.3.3.1). Genes: purM (BHU72_06210, A0A1E5L4X1)
  2-formamido-N(1)-(5-O-phospho-beta-D-ribosyl)acetamidine + ATP = 5-amino-1-(5-phospho-beta-D-ribosyl)imidazole + ADP + phosphate + H(+) [RHEA:23032]

Sub-pathway: 5-amino-1-(5-phospho-D-ribosyl)imidazole-4-carboxylate from 5-amino-1-(5-phospho-D-ribosyl)imidazole (N5-CAIR route)
Step 1 of 2: 5-(carboxyamino)imidazole ribonucleotide synthase (EC 6.3.4.18). Genes: purK (BHU72_06230, A0A1E5L511)
  5-amino-1-(5-phospho-beta-D-ribosyl)imidazole + hydrogencarbonate + ATP = 5-carboxyamino-1-(5-phospho-D-ribosyl)imidazole + ADP + phosphate + 2 H(+) [RHEA:19317]
Step 2 of 2: 5-(carboxyamino)imidazole ribonucleotide mutase (EC 5.4.99.18). Genes: purE (BHU72_06235, A0A1E5L4W0)
  5-carboxyamino-1-(5-phospho-D-ribosyl)imidazole + H(+) = 5-amino-1-(5-phospho-D-ribosyl)imidazole-4-carboxylate [RHEA:13193]

Sub-pathway: 5-amino-1-(5-phospho-D-ribosyl)imidazole-4-carboxamide from 5-amino-1-(5-phospho-D-ribosyl)imidazole-4-carboxylate
Step 1 of 2: phosphoribosylaminoimidazolesuccinocarboxamide synthase (EC 6.3.2.6). Genes: purC (BHU72_06220, A0A1E5L5F9)
  5-amino-1-(5-phospho-D-ribosyl)imidazole-4-carboxylate + L-aspartate + ATP = (2S)-2-[5-amino-1-(5-phospho-beta-D-ribosyl)imidazole-4-carboxamido]succinate + ADP + phosphate + 2 H(+) [RHEA:22628]
Step 2 of 2: adenylosuccinate lyase (EC 4.3.2.2). Genes: BHU72_06225 (A0A1E5L512)
  (2S)-2-[5-amino-1-(5-phospho-beta-D-ribosyl)imidazole-4-carboxamido]succinate = 5-amino-1-(5-phospho-beta-D-ribosyl)imidazole-4-carboxamide + fumarate [RHEA:23920]
  N(6)-(1,2-dicarboxyethyl)-AMP = fumarate + AMP [RHEA:16853]
